Organism: Zostera marina
Source: MapMan bin assignment (PLAZA 5.0)

Genes assigned to this bin (1):
- Zosma05g19920

MapMan bin: Cell cycle organisation > DNA replication > maturation > ribonuclease H2 complex > subunit C
Identifier: 13.2.4.1.3
Parent bin: Cell cycle organisation > DNA replication > maturation > ribonuclease H2 complex
